A KEGG organism pathway
Organism: Chaetura pelagica (chimney swift) (Eukaryotes > Animals > Birds > other Neoaves)
Derived from the reference map by orthology, which does not show that the pathway is active here.

Reaction sequence 1
1. Pyruvate + Thiamin diphosphate => 2-(alpha-Hydroxyethyl)thiamine diphosphate. Pyruvate + Thiamin diphosphate <=> 2-(alpha-Hydroxyethyl)thiamine diphosphate + CO2 (R00014, EC 1.2.4.1). Catalysed by pyruvate dehydrogenase E1 component subunit alpha: PDHA1 (104388376); pyruvate dehydrogenase E1 component subunit beta: PDHB (104388205).
2. 2-(alpha-Hydroxyethyl)thiamine diphosphate + Enzyme N6-(lipoyl)lysine <=> [Dihydrolipoyllysine-residue acetyltransferase] S-acetyldihydrolipoyllysine + Thiamin diphosphate (R03270, EC 1.2.4.1). Catalysed by pyruvate dehydrogenase E1 component subunit alpha: PDHA1; pyruvate dehydrogenase E1 component subunit beta: PDHB.
3. [Dihydrolipoyllysine-residue acetyltransferase] S-acetyldihydrolipoyllysine <=> Acetyl-CoA + Enzyme N6-(dihydrolipoyl)lysine. Acetyl-CoA + Enzyme N6-(dihydrolipoyl)lysine <=> CoA + [Dihydrolipoyllysine-residue acetyltransferase] S-acetyldihydrolipoyllysine (R02569, EC 2.3.1.12). Catalysed by pyruvate dehydrogenase E2 component (dihydrolipoyllysine-residue acetyltransferase): DLAT (104388547).
  Alternative to steps 1-3: Pyruvate => Acetyl-CoA. Pyruvate + CoA + NAD+ <=> Acetyl-CoA + CO2 + NADH + H+ (R00209, EC 1.2.1.104). Catalysed by pyruvate dehydrogenase E1 component subunit alpha: PDHA1; pyruvate dehydrogenase E1 component subunit beta: PDHB; dihydrolipoyl dehydrogenase: DLD (104387982); pyruvate dehydrogenase E2 component (dihydrolipoyllysine-residue acetyltransferase): DLAT.
4. Enzyme N6-(dihydrolipoyl)lysine <=> Enzyme N6-(lipoyl)lysine. Enzyme N6-(dihydrolipoyl)lysine + NAD+ <=> Enzyme N6-(lipoyl)lysine + NADH + H+ (R07618, EC 1.8.1.4). Catalysed by dihydrolipoyl dehydrogenase: DLD.

Further reactions
  (S)-Malate <=> Pyruvate + CO2. (S)-Malate + NADP+ <=> Pyruvate + CO2 + NADPH + H+ (R00216, EC 1.1.1.40). Catalysed by malate dehydrogenase (oxaloacetate-decarboxylating)(NADP+): ME1 (104393496), ME3 (104394774).
  Oxaloacetate <=> (S)-Malate. (S)-Malate + NAD+ <=> Oxaloacetate + NADH + H+ (R00342, EC 1.1.1.37). Catalysed by malate dehydrogenase: MDH1 (104385062); malate dehydrogenase: MDH2 (104396224).
  Phosphoenolpyruvate => Pyruvate. ATP + Pyruvate <=> ADP + Phosphoenolpyruvate (R00200, EC 2.7.1.40). Catalysed by pyruvate kinase: PKM (104396107).
  Acetyl phosphate => Acetate. Acetyl phosphate + H2O <=> Acetate + Orthophosphate (R00317, EC 3.6.1.7). Catalysed by acylphosphatase: ACYP1 (104385434), ACYP2 (104395250).
  Acetyl-CoA => Acetate. Acetyl-CoA + H2O <=> CoA + Acetate (R00227, EC 3.1.2.1). Catalysed by acetyl-CoA hydrolase: ACOT12 (104398313).
  Acetate <=> Acetyl adenylate. ATP + Acetate <=> Diphosphate + Acetyl adenylate (R00316, EC 6.2.1.1). Catalysed by acetyl-CoA synthetase: 104385485, ACSS2 (104389395), ACSS1 (104395322).
  Acetyl adenylate <=> Acetyl-CoA. Acetyl adenylate + CoA <=> AMP + Acetyl-CoA (R00236, EC 6.2.1.1). Catalysed by acetyl-CoA synthetase: 104385485, ACSS2, ACSS1.
  Acetyl-CoA => Acetoacetyl-CoA. 2 Acetyl-CoA <=> CoA + Acetoacetyl-CoA (R00238, EC 2.3.1.9). Catalysed by acetyl-CoA C-acetyltransferase: ACAT1 (104390318), ACAT2 (104390786).
  (S)-Malate <=> Pyruvate. (S)-Malate + NAD+ <=> Pyruvate + CO2 + NADH + H+ (R00214, EC 1.1.1.38). Catalysed by malate dehydrogenase (oxaloacetate-decarboxylating): ME2 (104398387).
  Acetyl-CoA => Malonyl-CoA. ATP + Acetyl-CoA + HCO3- <=> ADP + Orthophosphate + Malonyl-CoA (R00742, EC 6.4.1.2). Catalysed by acetyl-CoA carboxylase / biotin carboxylase 2: ACACB (104388037); acetyl-CoA carboxylase / biotin carboxylase 1: ACACA (104398890).
  Phosphoenolpyruvate => Pyruvate. Nucleoside triphosphate + Pyruvate <=> NDP + Phosphoenolpyruvate (R02320, EC 2.7.1.40). Catalysed by pyruvate kinase: PKM.
  Oxaloacetate <=> Phosphoenolpyruvate. GTP + Oxaloacetate <=> GDP + Phosphoenolpyruvate + CO2 (R00431, EC 4.1.1.32). Catalysed by phosphoenolpyruvate carboxykinase (GTP): PCK1 (104389616).
  Oxaloacetate <=> Phosphoenolpyruvate. ITP + Oxaloacetate <=> IDP + Phosphoenolpyruvate + CO2 (R00726, EC 4.1.1.32). Catalysed by phosphoenolpyruvate carboxykinase (GTP): PCK1.
  (S)-Malate <=> Fumarate. (S)-Malate <=> Fumarate + H2O (R01082, EC 4.2.1.2). Catalysed by fumarate hydratase, class II: FH (104387748).
  (S)-Lactate <=> Pyruvate. (S)-Lactate + NAD+ <=> Pyruvate + NADH + H+ (R00703, EC 1.1.1.27). Catalysed by L-lactate dehydrogenase: 104386736.
  Ethanol <=> Acetaldehyde. Ethanol + NADP+ <=> Acetaldehyde + NADPH + H+ (R00746, EC 1.1.1.2). Catalysed by alcohol dehydrogenase (NADP+): AKR1A1 (104396694).
  Acetaldehyde <=> Acetate. Acetaldehyde + NAD+ + H2O <=> Acetate + NADH + H+ (R00710, EC 1.2.1.3). Catalysed by aldehyde dehydrogenase (NAD+): ALDH2 (104389435), 104398916, 104398975; aldehyde dehydrogenase family 9 member A1: ALDH9A1 (104392904); aldehyde dehydrogenase family 7 member A1: ALDH7A1 (104391245).
  Ethanol <=> Acetaldehyde. Ethanol + NAD+ <=> Acetaldehyde + NADH + H+ (R00754, EC 1.1.1.1). Catalysed by S-(hydroxymethyl)glutathione dehydrogenase / alcohol dehydrogenase: 104393673; alcohol dehydrogenase 1/7: 104393657, 104393672.
  (R)-S-Lactoylglutathione => (R)-Lactate. (R)-S-Lactoylglutathione + H2O <=> Glutathione + (R)-Lactate (R01736, EC 3.1.2.6). Catalysed by hydroxyacylglutathione hydrolase: 104394011.
  (R)-Lactaldehyde <=> Methylglyoxal. (R)-Lactaldehyde + NAD+ <=> Methylglyoxal + NADH + H+ (R02527, EC 1.1.1.79). Catalysed by glyoxylate/hydroxypyruvate reductase: GRHPR (104395793).
  (R)-S-Lactoylglutathione <=> Methylglyoxal. (R)-S-Lactoylglutathione <=> Glutathione + Methylglyoxal (R02530, EC 4.4.1.5). Catalysed by lactoylglutathione lyase: GLO1 (104396179).

Compounds on the reference map, across all species
Pyruvate; Acetyl-CoA; Acetate; Oxaloacetate; Succinate; Formate; Thiamin diphosphate; Phosphoenolpyruvate; Malonyl-CoA; Acetaldehyde; Fumarate; (S)-Malate; (S)-Lactate; Acetyl phosphate; (R)-Lactate; Acetoacetyl-CoA; (S)-Lactaldehyde; Ethanol; Methylglyoxal; (R)-Lactaldehyde; (R)-2-Hydroxybutane-1,2,4-tricarboxylate; (R)-2-Ethylmalate; alpha-Isopropylmalate; Acetylenedicarboxylate; (R)-S-Lactoylglutathione; 2-Hydroxyethylenedicarboxylate; 2-(alpha-Hydroxyethyl)thiamine diphosphate; Acetyl adenylate; 2-Propylmalate; Enzyme N6-(lipoyl)lysine; Enzyme N6-(dihydrolipoyl)lysine; [Dihydrolipoyllysine-residue acetyltransferase] S-acetyldihydrolipoyllysine

The pathway described above: Pyruvate metabolism - Chaetura pelagica (chimney swift)
KEGG pathway cpea00620
Class: Metabolism > Carbohydrate metabolism

Modules complete in this genome
  Pyruvate oxidation, pyruvate => acetyl-CoA (M00307)

Related pathways
  Glycolysis / Gluconeogenesis; Citrate cycle (TCA cycle); Fatty acid biosynthesis; Alanine, aspartate and glutamate metabolism; Glycine, serine and threonine metabolism; Valine, leucine and isoleucine biosynthesis; Glyoxylate and dicarboxylate metabolism; Propanoate metabolism; Butanoate metabolism; Nicotinate and nicotinamide metabolism
